Pathway: Butanoate metabolism - Spiroplasma gladiatoris
KEGG pathway sgq00650
Organism: Spiroplasma gladiatoris (Prokaryotes > Bacteria > Mycoplasmatota > Spiroplasma)
Genes are placed on KEGG's reference pathway by orthology. The organism may not use every step.
Only part of this genome's gene assignments is listed here.
Class: Metabolism > Carbohydrate metabolism

Reactions
Pyruvate => Acetyl-CoA. Acetyl-CoA + Formate <=> CoA + Pyruvate (R00212, EC 2.3.1.54). Catalysed by formate C-acetyltransferase: pflD (SGLAD_v1c09020).
Butanal => Butanoyl-CoA. Butanal + CoA + NAD+ <=> Butanoyl-CoA + NADH + H+ (R01172, EC 1.2.1.10). Catalysed by acetaldehyde dehydrogenase / alcohol dehydrogenase: adhE (SGLAD_v1c09030).
